Organism: Homo sapiens
Evidence: text mining, prediction, high-throughput screens or automatic expansion of pathway diagrams; not curated as such by hand

Text-mined or predicted regulation:
Transcription factors without a cited paper, each regulates transcription of [this gene product]: CEBPA, CTCF, HNF4A, STAT1 [PAZAR, DoRothEA confidence D]; MYC [RegNetwork, TRED, DoRothEA confidence D]; ZNF766 [ReMap, DoRothEA confidence D]

Target: LSM1
Identifier: O15116
Protein name: U6 snRNA-associated Sm-like protein LSm1